Thiamine diphosphate biosynthesis in Mycobacterium lepromatosis

Class: Cofactor biosynthesis. Proteins placed by automatic annotation (unreviewed entries).

Sub-pathway: 4-amino-2-methyl-5-diphosphomethylpyrimidine from 5-amino-1-(5-phospho-D-ribosyl)imidazole
Step 2 of 3: hydroxymethylpyrimidine kinase (EC 2.7.1.49); phosphooxymethylpyrimidine kinase (EC 2.7.4.7). Genes: thiD (MLPM_0295, A0A0F4ESE1)
  4-amino-5-hydroxymethyl-2-methylpyrimidine + ATP = 4-amino-2-methyl-5-(phosphooxymethyl)pyrimidine + ADP + H(+) [RHEA:23096]
  4-amino-2-methyl-5-(phosphooxymethyl)pyrimidine + ATP = 4-amino-2-methyl-5-(diphosphooxymethyl)pyrimidine + ADP [RHEA:19893]

Sub-pathway: thiamine phosphate from 4-amino-2-methyl-5-diphosphomethylpyrimidine and 4-methyl-5-(2-phosphoethyl)-thiazole
Step 1 of 1: thiamine phosphate synthase (EC 2.5.1.3). Genes: thiE (MLPM_0300, A0A0F4ESG6)
  2-[(2R,5Z)-2-carboxy-4-methylthiazol-5(2H)-ylidene]ethyl phosphate + 4-amino-2-methyl-5-(diphosphooxymethyl)pyrimidine + 2 H(+) = thiamine phosphate + CO2 + diphosphate [RHEA:47844]
  4-methyl-5-(2-phosphooxyethyl)-thiazole + 4-amino-2-methyl-5-(diphosphooxymethyl)pyrimidine + H(+) = thiamine phosphate + diphosphate [RHEA:22328]
  2-(2-carboxy-4-methylthiazol-5-yl)ethyl phosphate + 4-amino-2-methyl-5-(diphosphooxymethyl)pyrimidine + 2 H(+) = thiamine phosphate + CO2 + diphosphate [RHEA:47848]

Sub-pathway: thiamine diphosphate from thiamine phosphate
Step 1 of 1: thiamine-phosphate kinase (EC 2.7.4.16). Genes: thiL (MLPM_1676, A0A0F4ETQ0)
  thiamine phosphate + ATP = thiamine diphosphate + ADP [RHEA:15913]

Not placed at a step:
Member: glycine oxidase (EC 1.4.3.19). Genes: thiO (MLPM_0299, A0A0F4ET00)
  glycine + O2 + H2O = glyoxylate + H2O2 + NH4(+) [RHEA:11532]
Member: phosphomethylpyrimidine synthase (EC 4.1.99.17). Genes: thiC (MLPM_0294, A0A0F4ESG2)
  5-amino-1-(5-phospho-beta-D-ribosyl)imidazole + S-adenosyl-L-methionine = 4-amino-2-methyl-5-(phosphooxymethyl)pyrimidine + CO + 5'-deoxyadenosine + formate + L-methionine + 3 H(+) [RHEA:24840]
Member: thiazole synthase (EC 2.8.1.10). Genes: thiG (MLPM_0297, A0A0F4EVS7)
  [ThiS sulfur-carrier protein]-C-terminal-Gly-aminoethanethioate + 2-iminoacetate + 1-deoxy-D-xylulose 5-phosphate = [ThiS sulfur-carrier protein]-C-terminal Gly-Gly + 2-[(2R,5Z)-2-carboxy-4-methylthiazol-5(2H)-ylidene]ethyl phosphate + 2 H2O + H(+) [RHEA:26297]
